D-alanine biosynthesis in Maribacter ulvicola

Class: Amino-acid biosynthesis. Proteins placed by automatic annotation (unreviewed entries).

Sub-pathway: D-alanine from L-alanine
Step 1 of 1: alanine racemase (EC 5.1.1.1). Genes: SAMN05421797_101325 (A0A1N6P8D5)
  L-alanine = D-alanine [RHEA:20249]
